Lipoprotein biosynthesis (signal peptide cleavage) in Hassallia byssoidea VB512170

Class: Protein modification. Proteins placed by automatic annotation (unreviewed entries).

Other members. Genes: lspA (PI95_005425, A0A846H489)
